D-glucarate degradation in Halomonas lysinitropha

Class: Carbohydrate acid metabolism. Proteins placed by automatic annotation (unreviewed entries).

Sub-pathway: 2,5-dioxopentanoate from D-glucarate
Step 2 of 2: 5-dehydro-4-deoxyglucarate dehydratase (EC 4.2.1.41). Genes: HALO32_00153 (A0A5K1HWV8)
  5-dehydro-4-deoxy-D-glucarate + H(+) = 2,5-dioxopentanoate + CO2 + H2O [RHEA:24608]
